Nutrient uptake > nitrogen assimilation > ammonium assimilation
Brassica napus, MapMan bin assignment (PLAZA 5.0)

Identifier: 25.1.4
Parent bin: Nutrient uptake > nitrogen assimilation
Child terms with annotated genes: Nutrient uptake > nitrogen assimilation > ammonium assimilation > glutamine synthetase activities (18); Nutrient uptake > nitrogen assimilation > ammonium assimilation > glutamate synthase activities (8)

Nutrient uptake > nitrogen assimilation > ammonium assimilation > glutamine synthetase activities (18):
A01p36560, A02p03650, A02p13560, A03p40430, A04p09810, A04p10760, A05p31990, A06p04440, A08p09830, A10p22640, C01p46390, C02p08440, C02p21870, C03p49240, C04p43320, C04p44480, C06p03010, C09p60580

Nutrient uptake > nitrogen assimilation > ammonium assimilation > glutamate synthase activities (8):
C09p72720, C03p17640, C04p68830, A03p15140, A03p23150, A10p32000, C03p27570, A04p31400
